# Ubiquinone and other terpenoid-quinone biosynthesis - Segatella copri
KEGG pathway pcoi00130
Organism: Segatella copri (Prokaryotes > Bacteria > Bacteroidota > Segatella)
Genes are placed on KEGG's reference pathway by orthology. The organism may not use every step.
Only part of this genome's gene assignments is listed here.
Class: Metabolism > Metabolism of cofactors and vitamins

[Reactions]
- Isochorismate => 2-Succinyl-5-enolpyruvyl-6-hydroxy-3-cyclohexene-1-carboxylate. Isochorismate + 2-Oxoglutarate <=> 2-Succinyl-5-enolpyruvyl-6-hydroxy-3-cyclohexene-1-carboxylate + CO2 (R08165, EC 2.2.1.9). Catalysed by 2-succinyl-5-enolpyruvyl-6-hydroxy-3-cyclohexene-1-carboxylate synthase: menD (LK433_06330).
- 2-Succinylbenzoyl-CoA <=> 1,4-Dihydroxy-2-naphthoyl-CoA. 2-Succinylbenzoyl-CoA <=> 1,4-Dihydroxy-2-naphthoyl-CoA + H2O (R07263, EC 4.1.3.36). Catalysed by naphthoate synthase: menB (LK433_06335).
- 2-Methoxy-6-all-trans-polyprenyl-1,4-benzoquinol => 5-Methoxy-2-methyl-3-(all-trans-polyprenyl)benzene-1,4-diol. S-Adenosyl-L-methionine + 2-Methoxy-6-all-trans-polyprenyl-1,4-benzoquinol <=> S-Adenosyl-L-homocysteine + 5-Methoxy-2-methyl-3-(all-trans-polyprenyl)benzene-1,4-diol (R09737, EC 2.1.1.201). Catalysed by demethylmenaquinone methyltransferase / 2-methoxy-6-polyprenyl-1,4-benzoquinol methylase: ubiE (LK433_06420).
- 1,4-Dihydroxy-2-naphthoate + all-trans-Polyprenyl diphosphate => Demethylmenaquinol. all-trans-Polyprenyl diphosphate + 1,4-Dihydroxy-2-naphthoate <=> Demethylmenaquinol + Diphosphate + CO2 (R10757, EC 2.5.1.74). Catalysed by 1,4-dihydroxy-2-naphthoate polyprenyltransferase: menA (LK433_10155).
- Demethylmenaquinol => Menaquinol. Demethylmenaquinol + S-Adenosyl-L-methionine <=> Menaquinol + S-Adenosyl-L-homocysteine (R09736, EC 2.1.1.163). Catalysed by demethylmenaquinone methyltransferase / 2-methoxy-6-polyprenyl-1,4-benzoquinol methylase: ubiE.
- 2-Polyprenyl-6-methoxy-1,4-benzoquinone + S-Adenosyl-L-methionine <=> 2-Polyprenyl-3-methyl-6-methoxy-1,4-benzoquinone + S-Adenosyl-L-homocysteine (R08774). Catalysed by demethylmenaquinone methyltransferase / 2-methoxy-6-polyprenyl-1,4-benzoquinol methylase: ubiE.
